Slc6a5
Organism: Mus musculus (translated from human by orthology)
Evidence: text mining, prediction, high-throughput screens or automatic expansion of pathway diagrams; not curated as such by hand
Identifier: B2RQX9

Text-mined or predicted regulation:
- Transcription factors without a cited paper, each regulates transcription of Slc6a5: Cebpa, Ctcf, E2f4 [PAZAR, DoRothEA confidence D]